Sulfur metabolism - Cuculus canorus (common cuckoo)
KEGG pathway cuca00920
Organism: Cuculus canorus (common cuckoo) (Eukaryotes > Animals > Birds > other Neoaves)
Genes are placed on KEGG's reference pathway by orthology. The organism may not use every step.
Only part of this genome's gene assignments is listed here.
Class: Metabolism > Energy metabolism

## Reactions
* Sulfate <=> Adenylyl sulfate. ATP + Sulfate <=> Diphosphate + Adenylyl sulfate (R00529, EC 2.7.7.4). Catalysed by 3'-phosphoadenosine 5'-phosphosulfate synthase: PAPSS2 (104060047), PAPSS1 (104062866).
* Adenylyl sulfate => 3'-Phosphoadenylyl sulfate. ATP + Adenylyl sulfate <=> ADP + 3'-Phosphoadenylyl sulfate (R00509, EC 2.7.1.25). Catalysed by 3'-phosphoadenosine 5'-phosphosulfate synthase: PAPSS2, PAPSS1.
* 3'-Phosphoadenylyl sulfate => Adenylyl sulfate. 3'-Phosphoadenylyl sulfate + H2O <=> Adenylyl sulfate + Orthophosphate (R00508, EC 3.1.3.7). Catalysed by 3'(2'), 5'-bisphosphate nucleotidase: BPNT1 (104064811); Golgi-resident PAP phosphatase: BPNT2 (104061354).
* Sulfite => Sulfate. Sulfite + Oxygen + H2O <=> Sulfate + Hydrogen peroxide (R00533, EC 1.8.3.1). Catalysed by sulfite oxidase: SUOX (128849496).
* Hydrogen sulfide => S-Sulfanylglutathione. Hydrogen sulfide + Glutathione + Quinone <=> S-Sulfanylglutathione + Hydroquinone (R11929, EC 1.8.5.8). Catalysed by eukaryotic sulfide quinone oxidoreductase: SQOR (104055721).
* S-Sulfanylglutathione => Sulfite. S-Sulfanylglutathione + Oxygen + H2O <=> Glutathione + Sulfite (R08678, EC 1.13.11.18). Catalysed by sulfur dioxygenase: ETHE1 (128849913).
* Methanethiol => Hydrogen sulfide. Methanethiol + Oxygen + H2O <=> Hydrogen sulfide + Formaldehyde + Hydrogen peroxide (R01851, EC 1.8.3.4). Catalysed by methanethiol oxidase: SELENBP1 (104055696), 104055704, 104058825, 128849350.
* Thiosulfate => Sulfite. Thiosulfate + Cyanide ion <=> Sulfite + Thiocyanate (R01931, EC 2.8.1.1). Catalysed by thiosulfate/3-mercaptopyruvate sulfurtransferase: MPST (104065859), TST (104065904).
